A KEGG organism pathway
Organism: Streptomyces gardneri (Prokaryotes > Bacteria > Actinomycetota > Streptomyces)
The steps and any description are KEGG's general ones. This genome's genes are matched to them by orthology.

## Reaction sequence 1
Step 1: Pimeloyl-[acyl-carrier protein] => 8-Amino-7-oxononanoate. Pimeloyl-[acyl-carrier protein] + L-Alanine <=> 8-Amino-7-oxononanoate + Acyl-carrier protein + CO2 (R10124, EC 2.3.1.47). Catalysed by 8-amino-7-oxononanoate synthase: H4W23_06100.
Step 2: New starting compound: Pimeloyl-CoA => 8-Amino-7-oxononanoate. Pimeloyl-CoA + L-Alanine <=> 8-Amino-7-oxononanoate + CoA + CO2 (R03210, EC 2.3.1.47). Catalysed by 8-amino-7-oxononanoate synthase: H4W23_06100.
Step 3: 8-Amino-7-oxononanoate => 7,8-Diaminononanoate. S-Adenosyl-L-methionine + 8-Amino-7-oxononanoate <=> S-Adenosyl-4-methylthio-2-oxobutanoate + 7,8-Diaminononanoate (R03231, EC 2.6.1.62). Catalysed by adenosylmethionine---8-amino-7-oxononanoate aminotransferase: H4W23_06110.
Step 4: 7,8-Diaminononanoate => Dethiobiotin. ATP + 7,8-Diaminononanoate + CO2 <=> ADP + Orthophosphate + Dethiobiotin (R03182, EC 6.3.3.3). Catalysed by dethiobiotin synthetase: bioD (H4W23_06115).
Step 5: Dethiobiotin => Biotin. Dethiobiotin + Sulfur donor + 2 S-Adenosyl-L-methionine + 2 e- + 2 H+ <=> Biotin + 2 L-Methionine + 2 5'-Deoxyadenosine (R01078, EC 2.8.1.6). Catalysed by biotin synthase: bioB (H4W23_06105).

## Further reactions
* Malonyl-[acp] methyl ester => 3-Ketoglutaryl-[acp] methyl ester. Malonyl-[acp] methyl ester + Malonyl-[acyl-carrier protein] <=> 3-Ketoglutaryl-[acp] methyl ester + CO2 + Acyl-carrier protein (R10115, EC 2.3.1.179). Catalysed by 3-oxoacyl-[acyl-carrier-protein] synthase II: H4W23_31655, fabF (H4W23_12415).
* 3-Ketoglutaryl-[acp] methyl ester => 3-Hydroxyglutaryl-[acp] methyl ester. 3-Ketoglutaryl-[acp] methyl ester + NADPH + H+ <=> 3-Hydroxyglutaryl-[acp] methyl ester + NADP+ (R10116, EC 1.1.1.100). Catalysed by 3-oxoacyl-[acyl-carrier protein] reductase: H4W23_29255, H4W23_31005, H4W23_31565, H4W23_38440, H4W23_03905, fabG (H4W23_06460), fabG (H4W23_09170), H4W23_09295, H4W23_12540, H4W23_17100.
* Glutaryl-[acp] methyl ester => 3-Ketopimeloyl-[acp] methyl ester. Glutaryl-[acp] methyl ester + Malonyl-[acyl-carrier protein] <=> 3-Ketopimeloyl-[acp] methyl ester + CO2 + Acyl-carrier protein (R10119, EC 2.3.1.179). Catalysed by 3-oxoacyl-[acyl-carrier-protein] synthase II: H4W23_31655, fabF.
* 3-Ketopimeloyl-[acp] methyl ester => 3-Hydroxypimeloyl-[acp] methyl ester. 3-Ketopimeloyl-[acp] methyl ester + NADPH + H+ <=> 3-Hydroxypimeloyl-[acp] methyl ester + NADP+ (R10120, EC 1.1.1.100). Catalysed by 3-oxoacyl-[acyl-carrier protein] reductase: H4W23_29255, H4W23_31005, H4W23_31565, H4W23_38440, H4W23_03905, fabG, H4W23_09295, H4W23_12540, H4W23_17100.
* 8-Amino-7-(carboxyamino)nonanoate => Dethiobiotin. 8-Amino-7-(carboxyamino)nonanoate + ATP <=> Dethiobiotin + ADP + Orthophosphate (R12934, EC 6.3.3.3). Catalysed by dethiobiotin synthetase: bioD.
* Biotin => Biotinyl-5'-AMP. ATP + Biotin <=> Diphosphate + Biotinyl-5'-AMP (R01074, EC 6.3.4.15). Catalysed by BirA family transcriptional regulator, biotin operon repressor / biotin---[acetyl-CoA-carboxylase] ligase: H4W23_25365.
* Biotinyl-5'-AMP => Holo-[carboxylase]. Biotinyl-5'-AMP + Apo-[carboxylase] <=> AMP + Holo-[carboxylase] (R05145, EC 6.3.4.15). Catalysed by BirA family transcriptional regulator, biotin operon repressor / biotin---[acetyl-CoA-carboxylase] ligase: H4W23_25365.

This pathway is Biotin metabolism - Streptomyces gardneri.
KEGG pathway sgx00780
Class: Metabolism > Metabolism of cofactors and vitamins

## Modules complete in this genome
* Biotin biosynthesis, pimeloyl-ACP/CoA => biotin (M00123)
